evm.TU.supercontig_259.2 targets (part 3 of 3)
Carica papaya, PlantRegMap

Method: promoter scan with the factor's binding motif, no further support

Genes with the motif in their promoter, continued:
evm.TU.supercontig_49.94, evm.TU.supercontig_496.3, evm.TU.supercontig_5.111, evm.TU.supercontig_5.116, evm.TU.supercontig_5.12, evm.TU.supercontig_5.121, evm.TU.supercontig_5.160, evm.TU.supercontig_5.165, evm.TU.supercontig_5.167, evm.TU.supercontig_5.174, evm.TU.supercontig_5.179, evm.TU.supercontig_5.183, evm.TU.supercontig_5.187, evm.TU.supercontig_5.190, evm.TU.supercontig_5.195, evm.TU.supercontig_5.2, evm.TU.supercontig_5.201, evm.TU.supercontig_5.204, evm.TU.supercontig_5.209, evm.TU.supercontig_5.212, evm.TU.supercontig_5.216, evm.TU.supercontig_5.217, evm.TU.supercontig_5.218, evm.TU.supercontig_5.226, evm.TU.supercontig_5.227,
evm.TU.supercontig_5.237, evm.TU.supercontig_5.254, evm.TU.supercontig_5.258, evm.TU.supercontig_5.261, evm.TU.supercontig_5.271, evm.TU.supercontig_5.275, evm.TU.supercontig_5.290, evm.TU.supercontig_5.307, evm.TU.supercontig_5.314, evm.TU.supercontig_5.315, evm.TU.supercontig_5.316, evm.TU.supercontig_5.320, evm.TU.supercontig_5.322, evm.TU.supercontig_5.328, evm.TU.supercontig_5.333, evm.TU.supercontig_5.34, evm.TU.supercontig_5.358, evm.TU.supercontig_5.4, evm.TU.supercontig_5.5, evm.TU.supercontig_5.50, evm.TU.supercontig_5.51, evm.TU.supercontig_5.54, evm.TU.supercontig_5.56, evm.TU.supercontig_5.60, evm.TU.supercontig_5.63,
evm.TU.supercontig_5.65, evm.TU.supercontig_5.71, evm.TU.supercontig_5.76, evm.TU.supercontig_5.77, evm.TU.supercontig_5.90, evm.TU.supercontig_5.96, evm.TU.supercontig_50.102, evm.TU.supercontig_50.103, evm.TU.supercontig_50.107, evm.TU.supercontig_50.114, evm.TU.supercontig_50.123, evm.TU.supercontig_50.133, evm.TU.supercontig_50.136, evm.TU.supercontig_50.169, evm.TU.supercontig_50.170, evm.TU.supercontig_50.172, evm.TU.supercontig_50.28, evm.TU.supercontig_50.45, evm.TU.supercontig_50.61, evm.TU.supercontig_50.68, evm.TU.supercontig_50.70, evm.TU.supercontig_50.80, evm.TU.supercontig_50.89, evm.TU.supercontig_502.3, evm.TU.supercontig_504.1,
evm.TU.supercontig_504.5, evm.TU.supercontig_51.106, evm.TU.supercontig_51.12, evm.TU.supercontig_51.135, evm.TU.supercontig_51.14, evm.TU.supercontig_51.146, evm.TU.supercontig_51.155, evm.TU.supercontig_51.18, evm.TU.supercontig_51.21, evm.TU.supercontig_51.40, evm.TU.supercontig_51.50, evm.TU.supercontig_51.57, evm.TU.supercontig_51.61, evm.TU.supercontig_51.69, evm.TU.supercontig_51.73, evm.TU.supercontig_51.95, evm.TU.supercontig_5185.2, evm.TU.supercontig_52.101, evm.TU.supercontig_52.115, evm.TU.supercontig_52.116, evm.TU.supercontig_52.120, evm.TU.supercontig_52.131, evm.TU.supercontig_52.135, evm.TU.supercontig_52.14, evm.TU.supercontig_52.150,
evm.TU.supercontig_52.154, evm.TU.supercontig_52.168, evm.TU.supercontig_52.29, evm.TU.supercontig_52.39, evm.TU.supercontig_52.42, evm.TU.supercontig_52.48, evm.TU.supercontig_52.53, evm.TU.supercontig_52.55, evm.TU.supercontig_52.57, evm.TU.supercontig_52.68, evm.TU.supercontig_52.69, evm.TU.supercontig_52.82, evm.TU.supercontig_52.9, evm.TU.supercontig_52.91, evm.TU.supercontig_520.3, evm.TU.supercontig_53.10, evm.TU.supercontig_53.103, evm.TU.supercontig_53.117, evm.TU.supercontig_53.144, evm.TU.supercontig_53.151, evm.TU.supercontig_53.164, evm.TU.supercontig_53.2, evm.TU.supercontig_53.33, evm.TU.supercontig_53.45, evm.TU.supercontig_53.47,
evm.TU.supercontig_53.59, evm.TU.supercontig_53.6, evm.TU.supercontig_53.77, evm.TU.supercontig_53.99, evm.TU.supercontig_532.1, evm.TU.supercontig_538.1, evm.TU.supercontig_54.24, evm.TU.supercontig_54.33, evm.TU.supercontig_54.40, evm.TU.supercontig_54.43, evm.TU.supercontig_54.49, evm.TU.supercontig_54.7, evm.TU.supercontig_54.71, evm.TU.supercontig_54.85, evm.TU.supercontig_54.88, evm.TU.supercontig_544.2, evm.TU.supercontig_55.10, evm.TU.supercontig_55.111, evm.TU.supercontig_55.113, evm.TU.supercontig_55.114, evm.TU.supercontig_55.120, evm.TU.supercontig_55.135, evm.TU.supercontig_55.141, evm.TU.supercontig_55.147, evm.TU.supercontig_55.149,
evm.TU.supercontig_55.150, evm.TU.supercontig_55.152, evm.TU.supercontig_55.153, evm.TU.supercontig_55.159, evm.TU.supercontig_55.161, evm.TU.supercontig_55.167, evm.TU.supercontig_55.17, evm.TU.supercontig_55.178, evm.TU.supercontig_55.179, evm.TU.supercontig_55.27, evm.TU.supercontig_55.28, evm.TU.supercontig_55.34, evm.TU.supercontig_55.41, evm.TU.supercontig_55.56, evm.TU.supercontig_55.57, evm.TU.supercontig_55.73, evm.TU.supercontig_55.95, evm.TU.supercontig_557.3, evm.TU.supercontig_56.100, evm.TU.supercontig_56.102, evm.TU.supercontig_56.113, evm.TU.supercontig_56.25, evm.TU.supercontig_56.32, evm.TU.supercontig_56.5, evm.TU.supercontig_56.76,
evm.TU.supercontig_56.78, evm.TU.supercontig_56.79, evm.TU.supercontig_56.89, evm.TU.supercontig_563.3, evm.TU.supercontig_566.1, evm.TU.supercontig_57.33, evm.TU.supercontig_57.38, evm.TU.supercontig_57.56, evm.TU.supercontig_57.80, evm.TU.supercontig_57.84, evm.TU.supercontig_571.2, evm.TU.supercontig_573.3, evm.TU.supercontig_575.2, evm.TU.supercontig_58.10, evm.TU.supercontig_58.109, evm.TU.supercontig_58.134, evm.TU.supercontig_58.19, evm.TU.supercontig_58.20, evm.TU.supercontig_58.26, evm.TU.supercontig_58.37, evm.TU.supercontig_58.55, evm.TU.supercontig_58.64, evm.TU.supercontig_58.68, evm.TU.supercontig_58.83, evm.TU.supercontig_587.1,
evm.TU.supercontig_59.103, evm.TU.supercontig_59.105, evm.TU.supercontig_59.119, evm.TU.supercontig_59.130, evm.TU.supercontig_59.132, evm.TU.supercontig_59.139, evm.TU.supercontig_59.16, evm.TU.supercontig_59.2, evm.TU.supercontig_59.26, evm.TU.supercontig_59.27, evm.TU.supercontig_59.32, evm.TU.supercontig_59.38, evm.TU.supercontig_59.5, evm.TU.supercontig_59.57, evm.TU.supercontig_59.62, evm.TU.supercontig_59.64, evm.TU.supercontig_59.69, evm.TU.supercontig_59.83, evm.TU.supercontig_59.84, evm.TU.supercontig_59.90, evm.TU.supercontig_59.92, evm.TU.supercontig_594.1, evm.TU.supercontig_6.110, evm.TU.supercontig_6.12, evm.TU.supercontig_6.122,
evm.TU.supercontig_6.15, evm.TU.supercontig_6.159, evm.TU.supercontig_6.160, evm.TU.supercontig_6.174, evm.TU.supercontig_6.178, evm.TU.supercontig_6.185, evm.TU.supercontig_6.20, evm.TU.supercontig_6.21, evm.TU.supercontig_6.223, evm.TU.supercontig_6.227, evm.TU.supercontig_6.231, evm.TU.supercontig_6.254, evm.TU.supercontig_6.255, evm.TU.supercontig_6.259, evm.TU.supercontig_6.267, evm.TU.supercontig_6.274, evm.TU.supercontig_6.282, evm.TU.supercontig_6.287, evm.TU.supercontig_6.295, evm.TU.supercontig_6.305, evm.TU.supercontig_6.327, evm.TU.supercontig_6.335, evm.TU.supercontig_6.348, evm.TU.supercontig_6.349, evm.TU.supercontig_6.350,
evm.TU.supercontig_6.368, evm.TU.supercontig_6.398, evm.TU.supercontig_6.401, evm.TU.supercontig_6.408, evm.TU.supercontig_6.414, evm.TU.supercontig_6.53, evm.TU.supercontig_6.54, evm.TU.supercontig_6.6, evm.TU.supercontig_6.67, evm.TU.supercontig_6.74, evm.TU.supercontig_6.88, evm.TU.supercontig_6.91, evm.TU.supercontig_6.98, evm.TU.supercontig_60.14, evm.TU.supercontig_60.31, evm.TU.supercontig_60.33, evm.TU.supercontig_60.4, evm.TU.supercontig_60.57, evm.TU.supercontig_60.59, evm.TU.supercontig_60.60, evm.TU.supercontig_60.79, evm.TU.supercontig_60.88, evm.TU.supercontig_60.96, evm.TU.supercontig_600.1, evm.TU.supercontig_602.1,
evm.TU.supercontig_603.1, evm.TU.supercontig_604.1, evm.TU.supercontig_604.3, evm.TU.supercontig_604.5, evm.TU.supercontig_62.112, evm.TU.supercontig_62.126, evm.TU.supercontig_62.131, evm.TU.supercontig_62.132, evm.TU.supercontig_62.138, evm.TU.supercontig_62.139, evm.TU.supercontig_62.148, evm.TU.supercontig_62.160, evm.TU.supercontig_62.167, evm.TU.supercontig_62.173, evm.TU.supercontig_62.27, evm.TU.supercontig_62.32, evm.TU.supercontig_62.39, evm.TU.supercontig_62.42, evm.TU.supercontig_62.5, evm.TU.supercontig_62.54, evm.TU.supercontig_62.55, evm.TU.supercontig_62.6, evm.TU.supercontig_62.8, evm.TU.supercontig_62.84, evm.TU.supercontig_62.86,
evm.TU.supercontig_62.90, evm.TU.supercontig_62.91, evm.TU.supercontig_621.2, evm.TU.supercontig_6293.1, evm.TU.supercontig_63.18, evm.TU.supercontig_63.19, evm.TU.supercontig_63.27, evm.TU.supercontig_63.34, evm.TU.supercontig_63.35, evm.TU.supercontig_63.36, evm.TU.supercontig_634.4, evm.TU.supercontig_639.1, evm.TU.supercontig_64.103, evm.TU.supercontig_64.104, evm.TU.supercontig_64.111, evm.TU.supercontig_64.123, evm.TU.supercontig_64.134, evm.TU.supercontig_64.158, evm.TU.supercontig_64.169, evm.TU.supercontig_64.35, evm.TU.supercontig_64.4, evm.TU.supercontig_64.42, evm.TU.supercontig_64.49, evm.TU.supercontig_64.6, evm.TU.supercontig_64.65,
evm.TU.supercontig_64.68, evm.TU.supercontig_64.71, evm.TU.supercontig_64.72, evm.TU.supercontig_64.77, evm.TU.supercontig_64.80, evm.TU.supercontig_64.81, evm.TU.supercontig_64.94, evm.TU.supercontig_64.95, evm.TU.supercontig_65.104, evm.TU.supercontig_65.105, evm.TU.supercontig_65.109, evm.TU.supercontig_65.113, evm.TU.supercontig_65.135, evm.TU.supercontig_65.145, evm.TU.supercontig_65.18, evm.TU.supercontig_65.20, evm.TU.supercontig_65.30, evm.TU.supercontig_65.56, evm.TU.supercontig_65.67, evm.TU.supercontig_65.72, evm.TU.supercontig_65.76, evm.TU.supercontig_65.90, evm.TU.supercontig_65.91, evm.TU.supercontig_65.96, evm.TU.supercontig_658.1,
evm.TU.supercontig_66.106, evm.TU.supercontig_66.108, evm.TU.supercontig_66.109, evm.TU.supercontig_66.110, evm.TU.supercontig_66.117, evm.TU.supercontig_66.121, evm.TU.supercontig_66.125, evm.TU.supercontig_66.15, evm.TU.supercontig_66.16, evm.TU.supercontig_66.21, evm.TU.supercontig_66.22, evm.TU.supercontig_66.30, evm.TU.supercontig_66.34, evm.TU.supercontig_66.35, evm.TU.supercontig_66.49, evm.TU.supercontig_66.66, evm.TU.supercontig_66.67, evm.TU.supercontig_66.7, evm.TU.supercontig_66.71, evm.TU.supercontig_66.86, evm.TU.supercontig_67.24, evm.TU.supercontig_67.44, evm.TU.supercontig_67.72, evm.TU.supercontig_67.77, evm.TU.supercontig_67.78,
evm.TU.supercontig_677.2, evm.TU.supercontig_68.42, evm.TU.supercontig_69.56, evm.TU.supercontig_69.62, evm.TU.supercontig_69.68, evm.TU.supercontig_69.7, evm.TU.supercontig_69.74, evm.TU.supercontig_7.10, evm.TU.supercontig_7.103, evm.TU.supercontig_7.135, evm.TU.supercontig_7.147, evm.TU.supercontig_7.152, evm.TU.supercontig_7.187, evm.TU.supercontig_7.206, evm.TU.supercontig_7.227, evm.TU.supercontig_7.24, evm.TU.supercontig_7.240, evm.TU.supercontig_7.246, evm.TU.supercontig_7.259, evm.TU.supercontig_7.3, evm.TU.supercontig_7.30, evm.TU.supercontig_7.31, evm.TU.supercontig_7.60, evm.TU.supercontig_7.71, evm.TU.supercontig_7.75,
evm.TU.supercontig_7.92, evm.TU.supercontig_70.100, evm.TU.supercontig_70.105, evm.TU.supercontig_70.17, evm.TU.supercontig_70.33, evm.TU.supercontig_70.36, evm.TU.supercontig_70.38, evm.TU.supercontig_70.42, evm.TU.supercontig_70.43, evm.TU.supercontig_70.48, evm.TU.supercontig_70.50, evm.TU.supercontig_70.51, evm.TU.supercontig_70.53, evm.TU.supercontig_70.6, evm.TU.supercontig_70.63, evm.TU.supercontig_70.65, evm.TU.supercontig_70.69, evm.TU.supercontig_70.7, evm.TU.supercontig_70.94, evm.TU.supercontig_703.1, evm.TU.supercontig_705.1, evm.TU.supercontig_707.1, evm.TU.supercontig_71.24, evm.TU.supercontig_71.25, evm.TU.supercontig_71.27,
evm.TU.supercontig_71.28, evm.TU.supercontig_71.32, evm.TU.supercontig_71.38, evm.TU.supercontig_71.53, evm.TU.supercontig_71.58, evm.TU.supercontig_71.62, evm.TU.supercontig_71.72, evm.TU.supercontig_72.18, evm.TU.supercontig_72.24, evm.TU.supercontig_72.26, evm.TU.supercontig_72.35, evm.TU.supercontig_72.65, evm.TU.supercontig_72.7, evm.TU.supercontig_720.1, evm.TU.supercontig_720.3, evm.TU.supercontig_727.2, evm.TU.supercontig_73.14, evm.TU.supercontig_73.15, evm.TU.supercontig_73.28, evm.TU.supercontig_73.33, evm.TU.supercontig_73.36, evm.TU.supercontig_73.4, evm.TU.supercontig_73.61, evm.TU.supercontig_73.69, evm.TU.supercontig_73.7,
evm.TU.supercontig_731.1, evm.TU.supercontig_737.3, evm.TU.supercontig_739.1, evm.TU.supercontig_74.15, evm.TU.supercontig_74.36, evm.TU.supercontig_74.42, evm.TU.supercontig_74.49, evm.TU.supercontig_74.50, evm.TU.supercontig_74.60, evm.TU.supercontig_74.72, evm.TU.supercontig_74.73, evm.TU.supercontig_75.107, evm.TU.supercontig_75.108, evm.TU.supercontig_75.120, evm.TU.supercontig_75.18, evm.TU.supercontig_75.22, evm.TU.supercontig_75.23, evm.TU.supercontig_75.26, evm.TU.supercontig_75.4, evm.TU.supercontig_75.75, evm.TU.supercontig_75.88, evm.TU.supercontig_75.91, evm.TU.supercontig_75.99, evm.TU.supercontig_754.3, evm.TU.supercontig_754.4,
evm.TU.supercontig_756.4, evm.TU.supercontig_76.11, evm.TU.supercontig_76.13, evm.TU.supercontig_76.57, evm.TU.supercontig_76.60, evm.TU.supercontig_76.62, evm.TU.supercontig_76.8, evm.TU.supercontig_768.4, evm.TU.supercontig_77.2, evm.TU.supercontig_77.26, evm.TU.supercontig_77.51, evm.TU.supercontig_77.59, evm.TU.supercontig_77.6, evm.TU.supercontig_77.60, evm.TU.supercontig_77.65, evm.TU.supercontig_775.2, evm.TU.supercontig_778.1, evm.TU.supercontig_78.17, evm.TU.supercontig_78.28, evm.TU.supercontig_78.34, evm.TU.supercontig_78.39, evm.TU.supercontig_78.45, evm.TU.supercontig_78.50, evm.TU.supercontig_78.52, evm.TU.supercontig_78.57,
evm.TU.supercontig_78.58, evm.TU.supercontig_78.73, evm.TU.supercontig_78.8, evm.TU.supercontig_78.84, evm.TU.supercontig_79.17, evm.TU.supercontig_79.28, evm.TU.supercontig_79.64, evm.TU.supercontig_79.7, evm.TU.supercontig_8.100, evm.TU.supercontig_8.103, evm.TU.supercontig_8.109, evm.TU.supercontig_8.111, evm.TU.supercontig_8.113, evm.TU.supercontig_8.114, evm.TU.supercontig_8.140, evm.TU.supercontig_8.141, evm.TU.supercontig_8.153, evm.TU.supercontig_8.17, evm.TU.supercontig_8.186, evm.TU.supercontig_8.196, evm.TU.supercontig_8.199, evm.TU.supercontig_8.205, evm.TU.supercontig_8.208, evm.TU.supercontig_8.209, evm.TU.supercontig_8.220,
evm.TU.supercontig_8.221, evm.TU.supercontig_8.249, evm.TU.supercontig_8.250, evm.TU.supercontig_8.255, evm.TU.supercontig_8.259, evm.TU.supercontig_8.282, evm.TU.supercontig_8.295, evm.TU.supercontig_8.31, evm.TU.supercontig_8.45, evm.TU.supercontig_8.84, evm.TU.supercontig_8.85, evm.TU.supercontig_80.118, evm.TU.supercontig_80.121, evm.TU.supercontig_80.125, evm.TU.supercontig_80.29, evm.TU.supercontig_80.34, evm.TU.supercontig_80.48, evm.TU.supercontig_80.59, evm.TU.supercontig_80.75, evm.TU.supercontig_80.77, evm.TU.supercontig_80.83, evm.TU.supercontig_80.89, evm.TU.supercontig_808.3, evm.TU.supercontig_81.106, evm.TU.supercontig_81.137,
evm.TU.supercontig_81.139, evm.TU.supercontig_81.142, evm.TU.supercontig_81.143, evm.TU.supercontig_81.147, evm.TU.supercontig_81.148, evm.TU.supercontig_81.44, evm.TU.supercontig_81.62, evm.TU.supercontig_81.63, evm.TU.supercontig_81.85, evm.TU.supercontig_81.90, evm.TU.supercontig_817.1, evm.TU.supercontig_82.12, evm.TU.supercontig_82.15, evm.TU.supercontig_82.46, evm.TU.supercontig_82.57, evm.TU.supercontig_82.58, evm.TU.supercontig_82.73, evm.TU.supercontig_82.76, evm.TU.supercontig_83.29, evm.TU.supercontig_83.5, evm.TU.supercontig_83.51, evm.TU.supercontig_83.8, evm.TU.supercontig_83.80, evm.TU.supercontig_83.86, evm.TU.supercontig_83.96,
evm.TU.supercontig_836.3, evm.TU.supercontig_838.1, evm.TU.supercontig_84.10, evm.TU.supercontig_84.25, evm.TU.supercontig_84.27, evm.TU.supercontig_84.28, evm.TU.supercontig_84.30, evm.TU.supercontig_84.37, evm.TU.supercontig_84.43, evm.TU.supercontig_84.44, evm.TU.supercontig_84.55, evm.TU.supercontig_84.65, evm.TU.supercontig_84.76, evm.TU.supercontig_84.78, evm.TU.supercontig_844.1, evm.TU.supercontig_847.1, evm.TU.supercontig_85.106, evm.TU.supercontig_85.122, evm.TU.supercontig_85.38, evm.TU.supercontig_85.44, evm.TU.supercontig_85.59, evm.TU.supercontig_85.73, evm.TU.supercontig_850.1, evm.TU.supercontig_852.1, evm.TU.supercontig_854.3,
evm.TU.supercontig_858.1, evm.TU.supercontig_86.17, evm.TU.supercontig_86.32, evm.TU.supercontig_86.43, evm.TU.supercontig_86.62, evm.TU.supercontig_862.4, evm.TU.supercontig_862.5, evm.TU.supercontig_865.1, evm.TU.supercontig_87.114, evm.TU.supercontig_87.16, evm.TU.supercontig_87.23, evm.TU.supercontig_87.29, evm.TU.supercontig_87.32, evm.TU.supercontig_87.43, evm.TU.supercontig_87.55, evm.TU.supercontig_87.63, evm.TU.supercontig_87.66, evm.TU.supercontig_87.76, evm.TU.supercontig_87.93, evm.TU.supercontig_87.98, evm.TU.supercontig_88.13, evm.TU.supercontig_88.19, evm.TU.supercontig_88.34, evm.TU.supercontig_88.5, evm.TU.supercontig_88.50,
evm.TU.supercontig_88.51, evm.TU.supercontig_880.1, evm.TU.supercontig_882.3, evm.TU.supercontig_89.20, evm.TU.supercontig_89.30, evm.TU.supercontig_89.39, evm.TU.supercontig_89.63, evm.TU.supercontig_89.65, evm.TU.supercontig_89.75, evm.TU.supercontig_89.8, evm.TU.supercontig_89.9, evm.TU.supercontig_9.109, evm.TU.supercontig_9.114, evm.TU.supercontig_9.116, evm.TU.supercontig_9.117, evm.TU.supercontig_9.137, evm.TU.supercontig_9.141, evm.TU.supercontig_9.169, evm.TU.supercontig_9.19, evm.TU.supercontig_9.214, evm.TU.supercontig_9.215, evm.TU.supercontig_9.227, evm.TU.supercontig_9.236, evm.TU.supercontig_9.237, evm.TU.supercontig_9.248,
evm.TU.supercontig_9.250, evm.TU.supercontig_9.261, evm.TU.supercontig_9.279, evm.TU.supercontig_9.301, evm.TU.supercontig_9.305, evm.TU.supercontig_9.311, evm.TU.supercontig_9.343, evm.TU.supercontig_9.349, evm.TU.supercontig_9.356, evm.TU.supercontig_9.357, evm.TU.supercontig_9.377, evm.TU.supercontig_9.382, evm.TU.supercontig_9.53, evm.TU.supercontig_9.55, evm.TU.supercontig_9.64, evm.TU.supercontig_90.14, evm.TU.supercontig_90.18, evm.TU.supercontig_90.3, evm.TU.supercontig_90.30, evm.TU.supercontig_90.47, evm.TU.supercontig_90.49, evm.TU.supercontig_90.54, evm.TU.supercontig_90.62, evm.TU.supercontig_903.1, evm.TU.supercontig_903.2,
evm.TU.supercontig_904.2, evm.TU.supercontig_91.21, evm.TU.supercontig_91.53, evm.TU.supercontig_91.57, evm.TU.supercontig_91.79, evm.TU.supercontig_91.81, evm.TU.supercontig_91.82, evm.TU.supercontig_92.101, evm.TU.supercontig_92.114, evm.TU.supercontig_92.119, evm.TU.supercontig_92.63, evm.TU.supercontig_927.2, evm.TU.supercontig_928.1, evm.TU.supercontig_929.1, evm.TU.supercontig_93.15, evm.TU.supercontig_93.20, evm.TU.supercontig_93.22, evm.TU.supercontig_93.7, evm.TU.supercontig_939.2, evm.TU.supercontig_94.10, evm.TU.supercontig_94.3, evm.TU.supercontig_94.35, evm.TU.supercontig_94.40, evm.TU.supercontig_94.49, evm.TU.supercontig_94.59,
evm.TU.supercontig_94.79, evm.TU.supercontig_941.1, evm.TU.supercontig_942.1, evm.TU.supercontig_949.5, evm.TU.supercontig_95.14, evm.TU.supercontig_95.2, evm.TU.supercontig_95.4, evm.TU.supercontig_95.71, evm.TU.supercontig_95.78, evm.TU.supercontig_95.79, evm.TU.supercontig_953.3, evm.TU.supercontig_955.2, evm.TU.supercontig_96.24, evm.TU.supercontig_96.26, evm.TU.supercontig_96.28, evm.TU.supercontig_96.29, evm.TU.supercontig_96.36, evm.TU.supercontig_96.60, evm.TU.supercontig_97.105, evm.TU.supercontig_97.13, evm.TU.supercontig_97.34, evm.TU.supercontig_97.51, evm.TU.supercontig_97.6, evm.TU.supercontig_97.66, evm.TU.supercontig_97.7,
evm.TU.supercontig_970.1, evm.TU.supercontig_971.2, evm.TU.supercontig_98.11, evm.TU.supercontig_98.12, evm.TU.supercontig_98.15, evm.TU.supercontig_98.27, evm.TU.supercontig_98.43, evm.TU.supercontig_98.52, evm.TU.supercontig_98.68, evm.TU.supercontig_98.69, evm.TU.supercontig_98.7, evm.TU.supercontig_989.2, evm.TU.supercontig_99.24, evm.TU.supercontig_99.35, evm.TU.supercontig_99.36, evm.TU.supercontig_99.42, evm.TU.supercontig_99.43, evm.TU.supercontig_99.55, evm.TU.supercontig_991.1, evm.TU.supercontig_996.2, gevm.TU.contig_25049.4, gevm.TU.contig_25091.3, gevm.TU.contig_26005.1, gevm.TU.contig_26005.2, gevm.TU.contig_26343.1,
gevm.TU.contig_26343.3, gevm.TU.contig_26396.1, gevm.TU.contig_26556.1, gevm.TU.contig_26789.3, gevm.TU.contig_26789.5, gevm.TU.contig_27491.1, gevm.TU.contig_27575.1, gevm.TU.contig_27582.2, gevm.TU.contig_28389.3, gevm.TU.contig_28448.3, gevm.TU.contig_28481.2, gevm.TU.contig_28523.3, gevm.TU.contig_28877.3, gevm.TU.contig_29104.2, gevm.TU.contig_29128.3, gevm.TU.contig_29144.1, gevm.TU.contig_29173.2, gevm.TU.contig_29671.3, gevm.TU.contig_29998.2, gevm.TU.contig_30289.2, gevm.TU.contig_30366.1, gevm.TU.contig_30677.2, gevm.TU.contig_30825.3, gevm.TU.contig_30829.2, gevm.TU.contig_30912.2,
gevm.TU.contig_30992.3, gevm.TU.contig_31068.3, gevm.TU.contig_31071.2, gevm.TU.contig_31274.1, gevm.TU.contig_31432.2, gevm.TU.contig_31478.1, gevm.TU.contig_31684.1, gevm.TU.contig_31684.2, gevm.TU.contig_32257.1, gevm.TU.contig_32337.1, gevm.TU.contig_32507.1, gevm.TU.contig_32694.1, gevm.TU.contig_32743.1, gevm.TU.contig_32899.2, gevm.TU.contig_32972.1, gevm.TU.contig_33004.2, gevm.TU.contig_33378.2, gevm.TU.contig_33664.1, gevm.TU.contig_34456.2, gevm.TU.contig_34457.1, gevm.TU.contig_35984.2, gevm.TU.contig_36505.2, gevm.TU.contig_36578.1, gevm.TU.contig_36787.1, gevm.TU.contig_36787.2,
gevm.TU.contig_36949.2, gevm.TU.contig_38404.1, gevm.TU.contig_40341.2, gevm.TU.contig_40521.2, gevm.TU.contig_40543.1, gevm.TU.contig_40543.2, gevm.TU.contig_40739.1, gevm.TU.contig_42550.2, gevm.TU.contig_42550.3
